RNA biosynthesis > organelle machinery > RNA polymerase activities > plastid-encoded RNA polymerase (PEP) complex > regulatory co-factor components > component TAC7
Cenchrus purpureus, MapMan bin assignment (PLAZA 5.0)

Identifier: 15.6.1.2.3.2
Parent bin: RNA biosynthesis > organelle machinery > RNA polymerase activities > plastid-encoded RNA polymerase (PEP) complex > regulatory co-factor components

Genes assigned to this bin (2):
- GWHGAORA031918
- GWHGAORA044548
